Organism: Rattus norvegicus

Receptors in cell-cell communication lists:
Cd14 (Monocyte differentiation antigen CD14): listed by ConnectomeDB2025; inferred from the human pair; PMID 22265692
Dip2a: listed by ConnectomeDB2025; inferred from the human pair; PMID 20054002
Fzd4 (Frizzled-4): listed by ConnectomeDB2025; inferred from the human pair; PMID 35525270

Ligand: Fstl1
Protein name: Follistatin-related protein 1